L-cysteine biosynthesis in Pandoraea iniqua

Class: Amino-acid biosynthesis. Proteins placed by automatic annotation (unreviewed entries).

Sub-pathway: L-cysteine from L-serine
Step 2 of 2: cysteine synthase (EC 2.5.1.47). Genes: cysM (PIN31115_01574, A0A5E4TV67)
  O-acetyl-L-serine + hydrogen sulfide = L-cysteine + acetate [RHEA:14829]
